Organism: Abyssalbus ytuae MT3330, genome GCF_022807975.1 (Bacteroidota); 6 of 10 orthologous groups of one pathway present.

- AcoB, Pyruvate/2-oxoglutarate/acetoin dehydrogenase complex, dehydrogenase (E1) component, beta subunit (COG0022; EC 1.2.4.1): MQE35_RS06075 (WP_255845475.1, 325 aa), MQE35_RS17010 (WP_255842859.1, 803 aa)
- AceF, Pyruvate/2-oxoglutarate dehydrogenase complex, dihydrolipoamide acyltransferase (E2) component (COG0508; EC 2.3.1.12): MQE35_RS04345 (WP_255844845.1, 545 aa), MQE35_RS07050 (WP_255845662.1, 404 aa), MQE35_RS14715 (WP_255842232.1, 454 aa)
- PorA, Pyruvate:ferredoxin oxidoreductase or related 2-oxoacid:ferredoxin oxidoreductase, alpha subunit (COG0674; EC 1.2.7.1): MQE35_RS17745 (WP_255843105.1, 617 aa), MQE35_RS17755 (WP_255843108.1, 1177 aa)
- PorB, Pyruvate:ferredoxin oxidoreductase or related 2-oxoacid:ferredoxin oxidoreductase, beta subunit (COG1013; EC 1.2.7.1): MQE35_RS17740 (WP_255843103.1, 336 aa), MQE35_RS17755 (WP_255843108.1, 1177 aa)
- PorG, Pyruvate:ferredoxin oxidoreductase or related 2-oxoacid:ferredoxin oxidoreductase, gamma subunit (COG1014; EC 1.2.7.1): MQE35_RS17745 (WP_255843105.1, 617 aa), MQE35_RS17755 (WP_255843108.1, 1177 aa)
- AcoA, TPP-dependent pyruvate or acetoin dehydrogenase subunit alpha (COG1071; EC 1.2.4.1): MQE35_RS04350 (WP_255844853.1, 332 aa), MQE35_RS17010 (WP_255842859.1, 803 aa)
Not found in this genome: PorD (COG1144), PflD (COG1882), AceE (COG2609), PDC1 (COG3961)

Pathway or system: Pyruvate oxidation.
